IMP biosynthesis via salvage pathway in Budvicia aquatica

Class: Purine metabolism. Proteins placed by automatic annotation (unreviewed entries).

Sub-pathway: IMP from hypoxanthine
Step 1 of 1: hypoxanthine phosphoribosyltransferase (EC 2.4.2.8). Genes: hpt (CRN84_22645, A0A2C6CZ11)
  IMP + diphosphate = hypoxanthine + 5-phospho-alpha-D-ribose 1-diphosphate [RHEA:17973]
  GMP + diphosphate = guanine + 5-phospho-alpha-D-ribose 1-diphosphate [RHEA:25424]
